Long day regulated expression of florigens

Organism: Helianthus annuus
Source: Plant Reactome R-HAN-8934036; GO: inflorescence development (GO:0010229)

Inferred computationally, by protein orthology, from the curated rice pathway; names of forms and residue numbers follow that pathway's proteins.

Part of: Inflorescence development

Steps (the source gives no order; links and order are inferred where one step's product is used by another):

1. Expression of PhyB under long day photoperiod
Outputs: Homologues of PfrB
Location: nucleoplasm
Activators (+): Long day Photoperiod
Where:
  Homologues of PfrB = any of LOC110922010, LOC110884523
Followed by: step 2, step 4

2. Expression of Hd1 under long day photoperiod
Outputs: Homologues of Hd1
Location: nucleoplasm
Inhibited by: Homologues of PfrB | HDR1:OSK4 | Hd1:Ghd7
Where:
  Homologues of Hd1 = any of LOC110903848, LOC110879041
  HDR1:OSK4 = complex of Ghost homologue of HDR1, Homologues of OSK4
  Homologues of OSK4 = any of LOC110911066, LOC110868712, LOC110941884, LOC110926112
  Hd1:Ghd7 = complex of Ghost homologue of Ghd7, Homologues of Hd1
Followed by: step 3

3. Formation of OsHAPL1:DTH8:Hd1 regulatory complex
LOC110907362 + Homologues of Hd1 + Homologues of OsDrAp2 → OsHAPL1:DTH8:Hd1
Location: nucleoplasm
Where:
  Homologues of OsDrAp2 = any of LOC110920693, LOC110864015, LOC110890605
  OsHAPL1:DTH8:Hd1 = complex of LOC110907362, Homologues of Hd1, Homologues of OsDrAp2

4. Expression of COL13
Outputs: LOC110884206
Location: nucleoplasm
Activators (+): Homologues of PfrB

5. Expression of IDS1
Outputs: LOC110873350
Location: nucleoplasm
Inhibited by: Homologues of HDT701
Where:
  Homologues of HDT701 = any of LOC110891345, LOC110882664

6. Formation of EMF2B and VIL2 complex
Homologues of EMF2B + Homologues of VIL2 → EMF2B:VIL2
Location: nucleoplasm
Where:
  Homologues of EMF2B = any of LOC110905014, LOC110905007, LOC110905013, LOC110936842, LOC110872760
  Homologues of VIL2 = any of LOC110886868, LOC110940292
  EMF2B:VIL2 = complex of Homologues of EMF2B, Homologues of VIL2

Participating genes (23): LOC110864015, LOC110868712, LOC110872760, LOC110873350, LOC110879041, LOC110882664, LOC110884206, LOC110884523, LOC110886868, LOC110890605, LOC110891345, LOC110903848, LOC110905007, LOC110905013, LOC110905014, LOC110907362, LOC110911066, LOC110920693, LOC110922010, LOC110926112, LOC110936842, LOC110940292, LOC110941884